Pathway: Polyketide sugar unit biosynthesis - Actinobacteria bacterium
KEGG pathway abai00523
Organism: Actinobacteria bacterium (Prokaryotes > Bacteria > Actinomycetota > unclassified Actinomycetes)
The steps and any description are KEGG's general ones. This genome's genes are matched to them by orthology.
Class: Metabolism > Metabolism of terpenoids and polyketides

[dTDP-L-Rha biosynthesis, Glc-1P => dTDP-L-Rha (module M00793, complete in this genome)]
1. D-Glucose 1-phosphate => dTDP-glucose. dTTP + D-Glucose 1-phosphate <=> Diphosphate + dTDP-glucose (R02328, EC 2.7.7.24). Catalysed by glucose-1-phosphate thymidylyltransferase: IMCC26256_111937.
2. dTDP-glucose => dTDP-4-oxo-6-deoxy-D-glucose. dTDP-glucose <=> dTDP-4-oxo-6-deoxy-D-glucose + H2O (R06513, EC 4.2.1.46). Catalysed by dTDP-glucose 4,6-dehydratase: IMCC26256_111939, IMCC26256_111652.
3. dTDP-4-oxo-6-deoxy-D-glucose <=> dTDP-4-dehydro-beta-L-rhamnose (R06514, EC 5.1.3.13). Catalysed by dTDP-4-dehydrorhamnose 3,5-epimerase: IMCC26256_111938.
4. dTDP-4-dehydro-beta-L-rhamnose => dTDP-L-rhamnose. dTDP-L-rhamnose + NADP+ <=> dTDP-4-dehydro-beta-L-rhamnose + NADPH + H+ (R02777, EC 1.1.1.133). Catalysed by dTDP-4-dehydrorhamnose reductase: IMCC26256_111940.

[Compounds on the reference map, across all species]
D-Glucose 1-phosphate; dTDP-4-dehydro-beta-L-rhamnose; dTDP-glucose; dTDP-6-deoxy-beta-L-talose; dTDP-L-rhamnose; dTDP-4-amino-4,6-dideoxy-D-glucose; dTDP-D-glucuronate; dTDP-3,4-dioxo-2,6-dideoxy-D-glucose; dTDP-D-fucose; dTDP-4-dimethylamino-4,6-dideoxy-5-C-methyl-D-allose; dTDP-4-oxo-5-C-methyl-L-rhamnose; dTDP-4-amino-4,6-dideoxy-5-C-methyl-D-allose; dTDP-4-oxo-6-deoxy-D-glucose; dTDP-3-oxo-6-deoxy-D-glucose; dTDP-3-oxo-4,6-dideoxy-D-glucose; dTDP-3-amino-3,4,6-trideoxy-D-glucose; dTDP-D-desosamine; dTDP-6-deoxy-D-allose; dTDP-3-methyl-4-oxo-2,6-dideoxy-L-allose; dTDP-L-mycarose; Maltol; dTDP-L-megosamine; dTDP-L-olivose; dTDP-L-oleandrose; dTDP-4-oxo-2,6-dideoxy-D-glucose; dTDP-3-amino-3,6-dideoxy-D-glucose; dTDP-4-oxo-6-deoxy-D-allose; dTDP-4-oxo-2,6-dideoxy-L-mannose; dTDP-4-oxo-2,6-dideoxy-D-allose; dTDP-D-mycaminose; dTDP-3-amino-2,3,6-trideoxy-4-keto-D-glucose; dTDP-5-dimethyl-L-lyxose; dTDP-3-oxo-2,6-dideoxy-D-glucose; dTDP-2,6-dideoxy-D-kanosamine; dTDP-D-angolosamine; dTDP-4-oxo-2,3,6-trideoxy-D-glucose; dTDP-4-amino-2,3,4,6-tetradeoxy-D-glucose; dTDP-D-forosamine; dTDP-3-methyl-4-oxo-2,6-dideoxy-D-glucose; dTDP-3-amino-3,6-dideoxy-alpha-D-galactopyranose; dTDP-3-dimethylamino-3,6-dideoxy-alpha-D-galactopyranose; dTDP-3-dehydro-6-deoxy-alpha-D-galactopyranose; dTDP-3-acetamido-3,6-dideoxy-alpha-D-galactopyranose; dTDP-alpha-D-fucofuranose; dTDP-3-O-methyl-4-oxo-2,6-dideoxy-L-mannose; dTDP-3-N,N-dimethylamino-2,3,6-trideoxy-4-keto-D-glucose; dTDP-3-N,N-dimethylamino-4-oxo-2,3,6-trideoxy-L-allose; dTDP-4-hydroxyamino-4,6-dideoxy-alpha-D-glucose; dTDP-4-deoxy-4-thio-alpha-D-digitoxose; dTDP-3-O-methyl-beta-L-rhamnose; dTDP-4-oxo-alpha-D-xylose; dTDP-4-oxo-2-deoxy-alpha-D-pentos-2-ene; dTDP-4-oxo-2-deoxy-beta-L-xylose; dTDP-4-amino-2,4-dideoxy-beta-L-xylose; dTDP-4-methylamino-2,4-dideoxy-beta-L-xylose; dTDP-4-ethylamino-3-O-methyl-2,4-dideoxy-L-threo-pentopyranose; dTDP-3-methyl-4-oxo-alpha-D-ribopyranose; dTDP-madurosamine

[Modules complete in this genome]
* dTDP-L-Rha biosynthesis, Glc-1P => dTDP-L-Rha (M00793)

[Related pathways]
* Novobiocin biosynthesis; Amino sugar and nucleotide sugar metabolism; Streptomycin biosynthesis
